Organism: Bos taurus

Reactions catalysed
Cysteamine + Oxygen => Hypotaurine

Enzyme or complex: 2-aminoethanethiol dioxygenase (ADO, UniProt G3MZK0)